AGORA2 Oxalobacter formigenes OXCC13: Thiamine metabolism
Organism: Oxalobacter formigenes OXCC13
11 reactions and 14 genes.
Reactions are grouped by the subsystem they have in other AGORA2 strains.

1. 4-amino-5-hydroxymethyl-2-methylpyrimidine synthetase
   5-amino-1-(5-phospho-D-ribosyl)imidazole + H2O → 4-Amino-5-hydroxymethyl-2-methylpyrimidine + glycolaldehyde + 0.5 O2 + phosphate  (cytoplasm)
   Genes: 556269.4.peg.769

2. hydroxymethylpyrimidine kinase (ATP), EC 2.7.1.49
   4-Amino-5-hydroxymethyl-2-methylpyrimidine + ATP → 4-Amino-2-methyl-5-phosphomethylpyrimidine + ADP + H+  (cytoplasm)
   Genes: 556269.4.peg.2352 or 556269.4.peg.766

3. phosphomethylpyrimidine kinase, EC 2.7.4.7
   4-Amino-2-methyl-5-phosphomethylpyrimidine + ATP → 2-Methyl-4-amino-5-hydroxymethylpyrimidine diphosphate + ADP  (cytoplasm)
   Genes: 556269.4.2352_18.peg or 556269.4.766_18.peg

4. thiamine-phosphate diphosphorylase, EC 2.5.1.3
   2-Methyl-4-amino-5-hydroxymethylpyrimidine diphosphate + 4-Methyl-5-(2-phosphoethyl)-thiazole + H+ → Diphosphate + Thiamin monophosphate  (cytoplasm)
   Genes: 556269.4.peg.765

5. thiamine-phosphate kinase, EC 2.7.4.16
   ATP + Thiamin monophosphate → ADP + Thiamine diphosphate  (cytoplasm)
   Genes: 556269.4.peg.686

6. Thiamine-phosphate diphosphorylase
   2-Methyl-4-amino-5-hydroxymethylpyrimidine diphosphate + 4-Methyl-5-[2-(phosphonooxy)ethyl]-1,3-thiazole-2-carboxylate + 2 H+ ⇌ CO2 + Diphosphate + Thiamin monophosphate  (cytoplasm)
   Genes: 556269.4.765_5.peg

7. 4-amino-2-methyl-5-phosphomethylpyrimidine synthetase
   5-amino-1-(5-phospho-D-ribosyl)imidazole + S-Adenosyl-L-methionine → 4-Amino-2-methyl-5-phosphomethylpyrimidine + carbon monoxide + 5-Deoxyadenosine + Formate + 2 H+ + L-methionine  (cytoplasm)
   Genes: 556269.4.769_16.peg

8. Thiazole synthase
   1-deoxy-D-xylulose 5-phosphate + Iminoglycine + Thiocarboxy-[ThiS protein] ⇌ 2-[(2R,5Z)-2-Carboxy-4-methylthiazol-5(2H)-ylidene]ethyl phosphate + 2 H2O + H+ + [ThiS protein]  (cytoplasm)
   Genes: 556269.4.767.peg

9. hydroxyethylthiazole kinase, EC 2.7.1.50
   4-Methyl-5-(2-hydroxyethyl)-thiazole + ATP → 4-Methyl-5-(2-phosphoethyl)-thiazole + ADP + H+  (cytoplasm)
   Genes: 556269.4.peg.67

10. thiazole phosphate synthesis
   ATP + L-cysteine + 1-deoxy-D-xylulose 5-phosphate + L-tyrosine → 4-Hydroxy-benzyl alcohol + 4-Methyl-5-(2-phosphoethyl)-thiazole + L-alanine + AMP + CO2 + H2O + H+ + Diphosphate  (cytoplasm)
   Genes: 556269.4.peg.767 and 556269.4.peg.824

11. Thiamin Pyrophosphokinase (Ec 2.7.6.2)
   ATP + Thiamin → AMP + H+ + Thiamine diphosphate  (cytoplasm)
   Genes: 556269.4.peg.1526

Genes: 556269.4.peg.769, 556269.4.769_16.peg, 556269.4.767.peg, 556269.4.peg.67, 556269.4.peg.2352, 556269.4.peg.766, 556269.4.2352_18.peg, 556269.4.766_18.peg, 556269.4.peg.767, 556269.4.peg.824, 556269.4.peg.1526, 556269.4.peg.686, 556269.4.peg.765, 556269.4.765_5.peg